Lipopolysaccharide biosynthesis in Brucella rhizosphaerae

Class: Bacterial outer membrane biogenesis. Proteins placed by automatic annotation (unreviewed entries).

Member: 3-deoxy-8-phosphooctulonate synthase (EC 2.5.1.55). Genes: kdsA (CEV32_0627, A0A256FIM9)
  D-arabinose 5-phosphate + phosphoenolpyruvate + H2O = 3-deoxy-alpha-D-manno-2-octulosonate-8-phosphate + phosphate [RHEA:14053]
